A KEGG organism pathway
Organism: Legionella fallonii (Prokaryotes > Bacteria > other Gammaproteobacteria > Legionella)
Genes are placed on KEGG's reference pathway by orthology. The organism may not use every step.

Reactions
* Chloroacetic acid => Glycolate. Chloroacetic acid + H2O <=> Glycolate + Hydrochloric acid (R05287, EC 3.8.1.2). Catalysed by 2-haloacid dehalogenase: LFA_2532.
* trans-3-Chloro-2-propene-1-ol => trans-3-Chloroallyl aldehyde. trans-3-Chloro-2-propene-1-ol + NAD+ <=> trans-3-Chloroallyl aldehyde + NADH + H+ (R05233, EC 1.1.1.1). Catalysed by S-(hydroxymethyl)glutathione dehydrogenase / alcohol dehydrogenase: adhI (LFA_0064); alcohol dehydrogenase, propanol-preferring: adhA (LFA_2367), adhA (LFA_2609).
* cis-3-Chloro-2-propene-1-ol => cis-3-Chloroallyl aldehyde. cis-3-Chloro-2-propene-1-ol + NAD+ <=> cis-3-Chloroallyl aldehyde + NADH + H+ (R05234, EC 1.1.1.1). Catalysed by S-(hydroxymethyl)glutathione dehydrogenase / alcohol dehydrogenase: adhI; alcohol dehydrogenase, propanol-preferring: adhA.

Name of this pathway: Chloroalkane and chloroalkene degradation - Legionella fallonii
KEGG pathway lfa00625
Class: Metabolism > Xenobiotics biodegradation and metabolism
